Trehalose biosynthesis in Streptomyces bauhiniae

Class: Glycan biosynthesis. Proteins placed by automatic annotation (unreviewed entries).

Member: trehalose-phosphatase (EC 3.1.3.12). Genes: otsB (E5083_24375, A0A4Z1CXV4)
  alpha,alpha-trehalose 6-phosphate + H2O = alpha,alpha-trehalose + phosphate [RHEA:23420]
Other members. Genes: treZ (E5083_15535, A0A4Z1D487)
